Organism: Zea mays
Source: MapMan bin assignment (PLAZA 5.0)

Genes assigned to this bin (5):
LOC100277932, LOC100383938, LOC100501351, LOC103642229, Zm00001eb359040

MapMan bin: Cellular respiration > oxidative phosphorylation > cytochrome c > cytochrome c protein
Identifier: 2.4.4.1
Parent bin: Cellular respiration > oxidative phosphorylation > cytochrome c
